Organism: Mus musculus (translated from human by orthology)

Regulation collected from pathway and interaction resources:
1. Esr2 (Estrogen receptor beta) regulates transcription of [this gene product] [PAZAR; PMID 21235772]
2. Smarca4 (SWI/SNF-related matrix-associated actin-dependent regulator of chromatin subfamily A member 4) regulates transcription of [this gene product] [PAZAR; PMID 19505939]

Target: B3galt6
Identifier: Q91Z92
Protein name: Beta-1,3-galactosyltransferase 6